# Galactose metabolism - Bacillus anthracis H9401
KEGG pathway bax00052
Organism: Bacillus anthracis H9401 (Prokaryotes > Bacteria > Bacilli > Bacillus)
Projected from a reference pathway through KEGG orthologs, so not all of it need apply to this organism.
Class: Metabolism > Carbohydrate metabolism

[Reactions]
  UDP-alpha-D-galactose <=> UDP-glucose. UDP-glucose <=> UDP-alpha-D-galactose (R00291, EC 5.1.3.2). Catalysed by UDP-glucose 4-epimerase: H9401_0261, H9401_5247, H9401_5443.
  D-Tagatose 6-phosphate <=> D-Tagatose 1,6-bisphosphate. D-Tagatose 6-phosphate + ATP <=> D-Tagatose 1,6-bisphosphate + ADP (R03236, EC 2.7.1.11). Catalysed by 6-phosphofructokinase 1: H9401_4622.
  D-Tagatose 6-phosphate <=> D-Tagatose 1,6-bisphosphate. CTP + D-Tagatose 6-phosphate <=> CDP + D-Tagatose 1,6-bisphosphate (R03237, EC 2.7.1.11). Catalysed by 6-phosphofructokinase 1: H9401_4622.
  D-Tagatose 6-phosphate <=> D-Tagatose 1,6-bisphosphate. UTP + D-Tagatose 6-phosphate <=> UDP + D-Tagatose 1,6-bisphosphate (R03238, EC 2.7.1.11). Catalysed by 6-phosphofructokinase 1: H9401_4622.
  D-Tagatose 6-phosphate <=> D-Tagatose 1,6-bisphosphate. ITP + D-Tagatose 6-phosphate <=> IDP + D-Tagatose 1,6-bisphosphate (R03239, EC 2.7.1.11). Catalysed by 6-phosphofructokinase 1: H9401_4622.
  alpha-D-Glucose <=> alpha-D-Glucose 6-phosphate. ATP + alpha-D-Glucose <=> ADP + alpha-D-Glucose 6-phosphate (R01786, EC 2.7.1.2). Catalysed by glucokinase: H9401_4280.
  Sucrose => D-Glucose + D-Fructose. Sucrose + H2O <=> D-Fructose + D-Glucose (R00801, EC 3.2.1.10, 3.2.1.20, 3.2.1.26). Catalysed by oligo-1,6-glucosidase: H9401_4033; alpha-glucosidase: H9401_0349; beta-fructofuranosidase: H9401_0719.
  Raffinose => Melibiose. Raffinose + H2O <=> Melibiose + D-Fructose (R02410, EC 3.2.1.26). Catalysed by beta-fructofuranosidase: H9401_0719.
  Stachyose => D-Gal alpha 1->6D-Gal alpha 1->6D-Glucose. Stachyose + H2O <=> D-Gal alpha 1->6D-Gal alpha 1->6D-Glucose + D-Fructose (R03635, EC 3.2.1.26). Catalysed by beta-fructofuranosidase: H9401_0719.
  D-Glucose 1-phosphate <=> UDP-glucose. UTP + D-Glucose 1-phosphate <=> Diphosphate + UDP-glucose (R00289, EC 2.7.7.9). Catalysed by UTP--glucose-1-phosphate uridylyltransferase: H9401_4918, H9401_5600.
  D-Glucose 1-phosphate <=> alpha-D-Glucose 6-phosphate (R00959, EC 5.4.2.2). Catalysed by phosphoglucomutase: H9401_4919.
